Pathway: Chlorocyclohexane and chlorobenzene degradation - Pyruvatibacter mobilis
KEGG pathway pmob00361
Organism: Pyruvatibacter mobilis (Prokaryotes > Bacteria > Alphaproteobacteria > Pyruvatibacter)
Genes are placed on KEGG's reference pathway by orthology. The organism may not use every step.
Class: Metabolism > Xenobiotics biodegradation and metabolism

Reactions:
* 1,3,4,6-Tetrachloro-1,4-cyclohexadiene => 2,4,5-Trichloro-2,5-cyclohexadiene-1-ol. 1,3,4,6-Tetrachloro-1,4-cyclohexadiene + H2O <=> 2,4,5-Trichloro-2,5-cyclohexadiene-1-ol + Hydrochloric acid (R05369, EC 3.8.1.5). Catalysed by haloalkane dehalogenase: HG718_00320, HG718_02435, HG718_10970.
* 2,4,5-Trichloro-2,5-cyclohexadiene-1-ol => 2,5-Dichloro-2,5-cyclohexadiene-1,4-diol. 2,4,5-Trichloro-2,5-cyclohexadiene-1-ol + H2O <=> 2,5-Dichloro-2,5-cyclohexadiene-1,4-diol + Hydrochloric acid (R05370, EC 3.8.1.5). Catalysed by haloalkane dehalogenase: HG718_00320, HG718_02435, HG718_10970.
* 2,5-Dichloro-carboxymethylenebut-2-en-4-olide => 2,5-Dichloro-4-oxohex-2-enedioate. 2,5-Dichloro-carboxymethylenebut-2-en-4-olide + H2O <=> 2,5-Dichloro-4-oxohex-2-enedioate (R06835, EC 3.1.1.45). Catalysed by carboxymethylenebutenolidase: HG718_02700, HG718_13555.
* Chloroacetic acid => Glycolate. Chloroacetic acid + H2O <=> Glycolate + Hydrochloric acid (R05287, EC 3.8.1.2). Catalysed by 2-haloacid dehalogenase: HG718_01715.
* cis-2-Chloro-4-carboxymethylenebut-2-en-1,4-olide => 2-Chloromaleylacetate. cis-2-Chloro-4-carboxymethylenebut-2-en-1,4-olide + H2O <=> 2-Chloromaleylacetate (R05511, EC 3.1.1.45). Catalysed by carboxymethylenebutenolidase: HG718_02700, HG718_13555.
* trans-4-Carboxymethylenebut-2-en-4-olide => 2-Maleylacetate. trans-4-Carboxymethylenebut-2-en-4-olide + H2O <=> 2-Maleylacetate (R06838, EC 3.1.1.45). Catalysed by carboxymethylenebutenolidase: HG718_02700, HG718_13555.
* cis-4-Carboxymethylenebut-2-en-4-olide => 2-Maleylacetate. cis-4-Carboxymethylenebut-2-en-4-olide + H2O <=> 2-Maleylacetate (R03893, EC 3.1.1.45). Catalysed by carboxymethylenebutenolidase: HG718_02700, HG718_13555.
* Protoanemonin => cis-Acetylacrylate. Protoanemonin + H2O <=> cis-Acetylacrylate (R05510, EC 3.1.1.45). Catalysed by carboxymethylenebutenolidase: HG718_02700, HG718_13555.
* beta-1,2,3,4,5,6-Hexachlorocyclohexane => beta-2,3,4,5,6-Pentachlorocyclohexanol. beta-1,2,3,4,5,6-Hexachlorocyclohexane + H2O <=> beta-2,3,4,5,6-Pentachlorocyclohexanol + Hydrochloric acid (R07669, EC 3.8.1.5). Catalysed by haloalkane dehalogenase: HG718_00320, HG718_02435, HG718_10970.
* beta-2,3,4,5,6-Pentachlorocyclohexanol => beta-2,3,5,6-Tetrachloro-1,4-cyclohexanediol. beta-2,3,4,5,6-Pentachlorocyclohexanol + H2O <=> beta-2,3,5,6-Tetrachloro-1,4-cyclohexanediol + Hydrochloric acid (R07670, EC 3.8.1.5). Catalysed by haloalkane dehalogenase: HG718_00320, HG718_02435, HG718_10970.
* 2,3,5-Trichlorodienelactone => 2,3,5-Trichloromaleylacetate. 2,3,5-Trichlorodienelactone + H2O <=> 2,3,5-Trichloromaleylacetate (R09136, EC 3.1.1.45). Catalysed by carboxymethylenebutenolidase: HG718_02700, HG718_13555.
